Reactions with no subsystem in Actinomyces johnsonii F0542
Subsystem of AGORA2 Actinomyces johnsonii F0542, a genome-scale metabolic model of Actinomyces johnsonii F0542, version 2.01. It holds 12 reactions and 33 genes.

reaction | equation | compartment | EC | gene rule | PMID
ATPS4: ATP synthase (four protons for one ATP) | ADP [cytosol] + 4 H+ [extracellular space] + phosphate [cytosol] -> ATP [cytosol] + H2O [cytosol] + 3 H+ [cytosol] | several | 3.6.3.14 | unknown genes and HMPREF1979_RS11785 and unknown genes and HMPREF1979_RS11795 and HMPREF1979_RS11780 and HMPREF1979_RS11790 and HMPREF1979_RS11775 | -
CYTBD: cytochrome oxidase bd (ubiquinol-8: 2 protons) | 2 H+ [cytosol] + 0.5 O2 [cytosol] + Ubiquinol-8 [cytosol] -> H2O [cytosol] + 2 H+ [extracellular space] + Ubiquinone-8 [cytosol] | several | 1.10.3.14 | (HMPREF1979_RS13545 and HMPREF1979_RS13540) or unknown genes and (HMPREF1979_RS11330 or HMPREF1979_RS03030)) or (HMPREF1979_RS13530 and unknown genes and HMPREF1979_RS13535 and unknown gene) | -
FRDOr: ferredoxin oxidoreductase | Reduced ferredoxin + NADP+ <-> Oxidized ferredoxin + H+ + NADPH | cytosol | 1.18.1.2 | HMPREF1979_RS01510 | -
HYD1: hydrogenase (ubiquinone-8: 2 protons) | Hydrogen [cytosol] + 2 H+ [cytosol] + Ubiquinone-8 [cytosol] -> 2 H+ [extracellular space] + Ubiquinol-8 [cytosol] | several | 1.12.99.6 | unknown genes and HMPREF1979_RS13545 and unknown genes | -
NADH5: NADH dehydrogenase (ubiquinone-8 ) | H+ + NADH + Ubiquinone-8 -> NAD+ + Ubiquinol-8 | cytosol | 1.6.5.3 | HMPREF1979_RS07350 or HMPREF1979_RS13995 or HMPREF1979_RS14700 | -
NADH6: NADH dehydrogenase (ubiquinone-8 & 3.5 protons) | 4.5 H+ [cytosol] + NADH [cytosol] + Ubiquinone-8 [cytosol] -> 3.5 H+ [extracellular space] + NAD+ [cytosol] + Ubiquinol-8 [cytosol] | several | 1.6.5.3 | HMPREF1979_RS02935 and HMPREF1979_RS02915 and HMPREF1979_RS01535 and HMPREF1979_RS01550 and HMPREF1979_RS02930 and HMPREF1979_RS01560 and HMPREF1979_RS02940 and HMPREF1979_RS01555 and HMPREF1979_RS02920 and HMPREF1979_RS01545 and HMPREF1979_RS01540 and HMPREF1979_RS01530 and HMPREF1979_RS02925 and HMPREF1979_RS02945 | -
NADH9: NADH dehydrogenase (demethylmenaquinone-8 & 0 protons) | 2-Demethylmenaquinone 8 + H+ + NADH -> 2-Demethylmenaquinol 8 + NAD+ | cytosol | 1.6.5.3 | HMPREF1979_RS07350 or HMPREF1979_RS13995 or HMPREF1979_RS14700 | -
NO3R1: Nitrate reductase (Ubiquinol-8) | 2 H+ [cytosol] + Nitrate [cytosol] + Ubiquinol-8 [cytosol] -> H2O [cytosol] + 2 H+ [extracellular space] + Nitrite [cytosol] + Ubiquinone-8 [cytosol] | several | 1.7.99.4 | HMPREF1979_RS02650 and HMPREF1979_RS02655 and HMPREF1979_RS02645 and HMPREF1979_RS02660 | -
CYTBD2: cytochrome oxidase bd (menaquinol-8: 2 protons) | 2 H+ [cytosol] + Menaquinol 8 [cytosol] + 0.5 O2 [cytosol] -> H2O [cytosol] + 2 H+ [extracellular space] + Menaquinone 8 [cytosol] | several | 1.10.3.12 | HMPREF1979_RS13545 or HMPREF1979_RS13540 or (HMPREF1979_RS11330 or HMPREF1979_RS03030) | -
NADH10: NADH dehydrogenase (menaquinone-8 & 0 protons) | H+ + Menaquinone 8 + NADH -> Menaquinol 8 + NAD+ | cytosol | 1.6.5.3 | HMPREF1979_RS07350 or HMPREF1979_RS13995 or HMPREF1979_RS14700 | -
NO3R2: Nitrate reductase (Menaquinol-8) | 2 H+ [cytosol] + Menaquinol 8 [cytosol] + Nitrate [cytosol] -> H2O [cytosol] + 2 H+ [extracellular space] + Menaquinone 8 [cytosol] + Nitrite [cytosol] | several | 1.7.99.4 | HMPREF1979_RS02655 and HMPREF1979_RS02645 and HMPREF1979_RS02660 and HMPREF1979_RS02650 | -
bio1 | 0.0030965 10-Formyltetrahydrofolate + 0.0030965 2-Demethylmenaquinone 8 + 0.0030965 5-Methyltetrahydrofolate + 0.0030965 acyl carrier protein + 0.025011 Peptidoglycan polymer (n subunits) + 0.0030965 Adenosylcobalamin + 0.42793 L-alanine + 0.0030965 S-Adenosyl-L-methionine + 0.2467 L-arginine + 0.20083 L-asparagine + 0.20083 L-aspartate + 40.1102 ATP + 0.0030965 calcium(2+) + 0.0030965 Chloride + 0.010648 cardiolipin (tetraoctadecanoyl, n-C18:0) + 0.010648 cardiolipin (14-methyl-hexadecanoyl, anteiso-C17) + 0.010648 cardiolipin (15-methyl-hexadecanoyl, iso-C17) + 0.0030965 CoA + 0.0030965 Co2+ + 0.084104 CTP + 0.0030965 Cu2+ + 0.076147 L-cysteine + 0.010412 dATP + 0.021624 dCTP + 0.021624 dGTP + DNA replication + 0.010412 dTTP + 0.0030965 FAD + 0.0030965 Fe2+ + 0.0030965 Fe3+ + 0.21909 L-glutamine + 0.21909 L-glutamate + 0.50987 Glycine + 0.001806 glycerol teichoic acid (n=45), linked, unsubstituted + 0.001806 glycerol teichoic acid (n=45), linked, D-ala substituted + 0.001806 glycerol teichoic acid (n=45), linked, glucose substituted + 0.0030965 Reduced glutathione + 0.13541 GTP + 35.5403 H2O + 0.079264 L-histidine + 0.2418 L-isoleucine + 0.0030965 potassium + 0.37539 L-leucine + 0.28544 L-lysine + 0.1278 L-methionine + 0.0030965 magnesium + 0.0030965 Mn2+ + 0.0030965 Menaquinone 8 + 0.0030965 NAD+ + 0.0030965 NADP+ + 0.010648 phosphatidylethanolamine (dioctadecanoyl, n-C18:0) + 0.010648 Phosphatidylethanolamine (14-methyl-hexadecanoyl, anteiso-C17) + 0.010648 Phosphatidylethanolamine (15-methyl-hexadecanoyl, iso-C17) + 0.010648 Phosphatidylglycerol (dioctadecanoyl, n-C18:0) + 0.010648 Phosphatidylglycerol (14-methyl-hexadecanoyl, anteiso-C17) + 0.010648 Phosphatidylglycerol (15-methyl-hexadecanoyl, iso-C17) + 0.15452 L-phenylalanine + 0.0030965 Protoheme + 0.18435 L-proline + Protein biosynthesis + 0.0030965 Putrescine + 0.0030965 Pyridoxal 5-phosphate + 0.0030965 Ubiquinone-8 + 0.0030965 Riboflavin + RNA transcription + 0.17946 L-serine + 0.0030965 Siroheme + 0.0030965 sulfate + 0.0030965 Spermidine + 0.001885 minor teichoic acid (acetylgalactosamine glucose phosphate, n=30) + 0.001806 teichuronic acid (GlcA + GalNac, 45 repeating unit) + 0.0030965 5,6,7,8-Tetrahydrofolate + 0.0030965 Thiamine diphosphate + 0.21107 L-threonine + 0.047202 L-tryptophan + 0.12068 L-tyrosine + 0.025011 Undecaprenyl diphosphate + 0.001806 UDP-D-glucuronate + 0.090832 UTP + 0.35223 L-valine + 0.0030965 Zinc -> 0.025011 Peptidoglycan polymer (n-1 subunits) + 40 ADP + 0.0030965 apoprotein + Produced biomass + 0.0030965 Cobinamide + 0.0030965 5,6-Dimethylbenzimidazole + 40 H+ + 39.9969 phosphate + 0.48459 Diphosphate | cytosol | - | - | -

Genes: HMPREF1979_RS11785, HMPREF1979_RS11795, HMPREF1979_RS11780, HMPREF1979_RS11790, HMPREF1979_RS11775, HMPREF1979_RS13545, HMPREF1979_RS13540, HMPREF1979_RS11330, HMPREF1979_RS03030, HMPREF1979_RS13530, HMPREF1979_RS13535, HMPREF1979_RS01510, HMPREF1979_RS07350, HMPREF1979_RS13995, HMPREF1979_RS14700, HMPREF1979_RS02935, HMPREF1979_RS02915, HMPREF1979_RS01535, HMPREF1979_RS01550, HMPREF1979_RS02930, HMPREF1979_RS01560, HMPREF1979_RS02940, HMPREF1979_RS01555, HMPREF1979_RS02920, HMPREF1979_RS01545, HMPREF1979_RS01540, HMPREF1979_RS01530, HMPREF1979_RS02925, HMPREF1979_RS02945, HMPREF1979_RS02650, HMPREF1979_RS02655, HMPREF1979_RS02645, HMPREF1979_RS02660